Exchange and demand reactions in Geodermatophilus obscurus DSM 43160
Subsystem of EMBL GEMs Geodermatophilus obscurus DSM 43160, a genome-scale metabolic model of Geodermatophilus obscurus DSM 43160. It holds 146 reactions.

Boundary reactions, extracellular space, both ways: D-Glucose; H2O; 1,3-Propanediol; 2-Dehydro-D-gluconate; H+; 2-Phosphoglycolate; L-alanine-D-glutamate-meso-2,6-diaminoheptanedioate; 4-Hydroxybenzaldehyde; L-Alanine; Chloride; L-alanine-D-glutamate-meso-2,6-diaminoheptanedioate-D-alanine; 5-Dehydro-D-gluconate; 5-Methylthio-D-ribose; Dextrin; L Arabinitol; 4-Aminobutanoate; Acetaldehyde; Choline; Phosphate; Acetyl-cystine-bimane; Ammonium; 2-Oxoglutarate; L-Malate; D-Alanyl-D-alanine; D-Alanine; L-Glutamine; L-Threonine; L-Arginine; AMP; Cys-Gly; Maltose; N-Acetyl-D-glucosamine(anhydrous)N-Acetylmuramic acid; D Arabinose; L-Lysine; Ornithine; L-Aspartate; Arsenite; Arsenate; Potassium; L-Proline; Bimane; Benzaldehyde; Benzoate; Calcium; Magnesium; Mn2+; Co2+; Zinc; Succinate; Formate; CMP; CO2; Cytosine; Cu2+; Cu+; O2; L-Glutamate; Cytidine; Deoxyadenosine; DAMP; Decanoate (n-C10:0); DCMP; Deoxycytidine; Dodecanoate (n-C12:0); DGMP; Deoxyguanosine; D-Lactate; Dimethyl sulfide; Dimethyl sulfoxide; Deoxyribose; DTMP; Tetradecanoate (n-C14:0); Ethanolamine; Fe2+; Enterochelin; Folate; D-Fructose; Fumarate; Reduced glutathione; D-Gluconate; D Gluconate; D-Glucarate; Glycerol 3-phosphate; D-Glyceraldehyde; Glycine betaine; Glycolate; Glycerol; GMP; Guanine; Hydrogen sulfide; Protoheme; L-Histidine; 4-Hydroxyphenylacetate; Hypoxanthine; Taurine; L-Idonate; IMP; Myo-Inositol; Lactose; L-Lactate; Laminaribiose; Laminarin (n=30 repeat units, beta -1,3 glc); Maltoheptaose; Two linked disacharide pentapeptide murein units (uncrosslinked, middle of chain); Two disacharide linked murein units, pentapeptide crosslinked tetrapeptide (A2pm->D-ala) (middle of chain); Two disacharide linked murein units, pentapeptide corsslinked tripeptide (A2pm->A2pm) (middle of chain); Three linked disacharide pentapeptide murein units (uncrosslinked, middle of chain); Three disacharide linked murein units (pentapeptide crosslinked tetrapeptide (A2pm->D-ala) tetrapeptide corsslinked tetrapeptide (A2pm->D-ala)) (middle of chain); L-Methionine; Undecaprenyl-diphospho-N-acetylmuramoyl-(N-acetylglucosamine)-L-ala-D-glu-meso-2,6-diaminopimeloyl-D-ala-D-ala; Undecaprenyl diphosphate; Nitrite; UMP; Nitric oxide; Undecaprenyl diphosphate galactose-rhamnose-mannose-abequose-acetyl; Octanoate (n-C8:0); L Ornithine; Phenylacetic acid; Phthiocerol dimycocerosate A (Mtb); (R)-Pantothenate; L-Prolinylglycine; Putrescine; Pyridoxine; Sulfate; Urate; Spermidine; Urea; D-Ribose; Salmochelin-S4; D-Sorbitol; Shikimate; Sulfur; Sucrose; Thiamin; Trehalose; Tetradecenoate (n-C14:1); Uracil; Vanillin; Xanthine; Xanthosine 5'-phosphate; Xanthosine; D-Xylose.

Boundary reactions, cytosol, leaves the system: 4-Hydroxy-benzyl alcohol; 5'-deoxyribose; Lipoate (protein bound); Siroheme.